Organism: Homo sapiens
Category: Disease

Summary
Sialuria is caused by mutation in the gene encoding uridinediphosphate-N-acetylglucosamine 2-epimerase (UDP-GlcNAc 2-epimerase, which causes an excessive synthesis of sialic acid (N-acetylneuraminic acid, NeuAc). This causes accumulation of sialic acid in the urine. Symptoms of sialuria include hepatosplenomegaly, hypotonia, frequent upper respiratory infections, gastroenteritis and seizures.

Reactions among these elements
1. D-Fructose + Adenosine triphosphate => Fructose 6-phosphate + Adenosine diphosphate; catalyst: Hexokinase-1 (HK1)
2. Fructose 6-phosphate + L-Glutamine => Glucosamine 6-phosphate + L-Glutamic acid; catalyst: Glutamine--fructose-6-phosphate aminotransferase (GFPT1)
3. Glucosamine 6-phosphate + Water => Fructose 6-phosphate + Ammonia; catalyst: Glucosamine-6-phosphate isomerase 1 (GNPDA1)
4. Acetyl-CoA + Glucosamine 6-phosphate => N-Acetyl-D-Glucosamine 6-Phosphate + Coenzyme A; catalyst: Glucosamine 6-phosphate N-acetyltransferase (GNPNAT1)
5. N-Acetyl-D-Glucosamine 6-Phosphate + Water => Glucosamine 6-phosphate + Acetic acid; catalyst: Putative N-acetylglucosamine-6-phosphate deacetylase (AMDHD2), N-acetylglucosamine-6-phosphate deacetylase (AMDHD2)
6. N-Acetyl-D-Glucosamine 6-Phosphate <=> N-Acetyl-glucosamine 1-phosphate; catalyst: Phosphoacetylglucosamine mutase (PGM3), phosphoacetylglucosamine mutase
7. N-Acetyl-glucosamine 1-phosphate + Uridine triphosphate => Uridine diphosphate-N-acetylglucosamine + Pyrophosphate; catalyst: UDP-N-acetylhexosamine pyrophosphorylase (UAP1)
8. Uridine diphosphate-N-acetylglucosamine + Water => N-Acetylmannosamine + Uridine 5'-diphosphate; catalyst: Bifunctional UDP-N-acetyl glucosamine 2-epimerase / N-acetylmannosamine kinase (GNE)
9. N-Acetylmannosamine + Adenosine triphosphate => N-Acetyl-D-mannosamine 6-phosphate + Adenosine diphosphate; catalyst: Bifunctional UDP-N-acetyl glucosamine 2-epimerase / N-acetylmannosamine kinase (GNE)
10. N-Acetyl-D-mannosamine 6-phosphate + Phosphoenolpyruvic acid + Water <=> N-Acetylneuraminate 9-phosphate + Phosphate; catalyst: Sialic acid synthase (NANS)
11. N-Acetylneuraminate 9-phosphate + Water => N-Acetylneuraminic acid + Phosphate; catalyst: N-acylneuraminate-9-phosphatase (NANP)
12. N-Acetylneuraminic acid + Cytidine triphosphate <=> Cytidine monophosphate N-acetylneuraminic acid + Pyrophosphate; catalyst: N-acylneuraminate cytidylyltransferase (CMAS)
13. N-Acetylneuraminic acid => N-Acetylmannosamine + Pyruvic acid; catalyst: N-acetylneuraminate lyase (NPL)
14. N-Acetylmannosamine + Phosphoenolpyruvic acid + Water => N-Acetylneuraminic acid + Phosphate; catalyst: Sialic acid synthase (NANS)
15. Chitin => Chitobiose; catalyst: Chitotriosidase-1 (CHIT1)
16. Chitobiose + Water => 2 N-Acetyl-D-glucosamine; catalyst: Beta-hexosaminidase subunit alpha (HEXA)
17. N-Acetyl-D-glucosamine <=> N-Acetylmannosamine; catalyst: N-acylglucosamine 2-epimerase (RENBP)
18. Adenosine triphosphate + N-Acetyl-D-glucosamine <=> Adenosine diphosphate + N-Acetyl-D-Glucosamine 6-Phosphate; catalyst: N-acetyl-D-glucosamine kinase (NAGK)
19. Glucosamine + Adenosine triphosphate => Glucosamine 6-phosphate + Adenosine diphosphate; catalyst: Hexokinase-1 (HK1)
20. Chitin => N-Acetyl-D-glucosamine; catalyst: Chitotriosidase-1 (CHIT1)

Proteins
Sialin (SLC17A5, Q9NRA2); Chitotriosidase-1 (CHIT1, Q13231); Beta-hexosaminidase subunit alpha (HEXA, P06865); N-acetyl-D-glucosamine kinase (NAGK, Q9UJ70); Putative N-acetylglucosamine-6-phosphate deacetylase (AMDHD2, Q9Y303); Glucosamine 6-phosphate N-acetyltransferase (GNPNAT1, Q96EK6); Glucosamine-6-phosphate isomerase 1 (GNPDA1, P46926); Phosphoacetylglucosamine mutase (PGM3, O95394); UDP-N-acetylhexosamine pyrophosphorylase (UAP1, Q16222); N-acylglucosamine 2-epimerase (RENBP, P51606); Bifunctional UDP-N-acetylglucosamine 2-epimerase/N-acetylmannosamine kinase (GNE, Q9Y223); Hexokinase-1 (HK1, P19367); Sialic acid synthase (NANS, Q9NR45); N-acetylneuraminate lyase (NPL, Q9BXD5); N-acylneuraminate-9-phosphatase (NANP, Q8TBE9); N-acylneuraminate cytidylyltransferase (CMAS, Q8NFW8)

Compounds and other labels in the diagram
Acetic acid; Acetyl-CoA; Adenosine diphosphate; Adenosine triphosphate; Ammonia; Chitin; Chitobiose; Coenzyme A; Cytidine monophosphate N-acetylneuraminic acid; Cytidine triphosphate; D-Fructose; Fructose 6-phosphate; Glucosamine; Glucosamine 6-phosphate; L-Glutamic acid; L-Glutamine; Magnesium; N-Acetyl-D-glucosamine; N-Acetyl-D-Glucosamine 6-Phosphate; N-Acetyl-D-mannosamine 6-phosphate; N-Acetyl-glucosamine 1-phosphate; N-Acetylmannosamine; N-Acetylneuraminate 9-phosphate; N-Acetylneuraminic acid; Phosphate; Phosphoenolpyruvic acid; Pyrophosphate; Pyruvic acid; Uridine 5'-diphosphate; Uridine diphosphate-N-acetylglucosamine; Uridine triphosphate; Water

References
PMID 11486897, PMID 11326336, PMID 2808337, PMID 20301343, PMID 16748597, PMID 7592832, PMID 14702039, PMID 16710414, PMID 1833974, PMID 2933746, PMID 2952641

Pathway: Sialuria or French Type Sialuria (SMP0125712, PW127279)